# Vesicle trafficking > multi-pathway trafficking regulation > target membrane fusion > SNARE membrane fusion complexes > Qb-type SNARE components > NPSN-group component

Organism: Physcomitrium patens
Source: MapMan bin assignment (MapMan store resource 542)

Genes assigned to this bin (5):
pp3c15_360v3.1 pp3c17_10260v3.1 pp3c1_24590v3.1 pp3c26_1180v3.1 pp3c9_1060v3.1

Identifier: 22.5.3.1.2.4
Parent bin: Vesicle trafficking > multi-pathway trafficking regulation > target membrane fusion > SNARE membrane fusion complexes > Qb-type SNARE components
